MapMan bin: Cell wall organisation > pectin > rhamnogalacturonan I > modification and degradation > alpha-L-arabinofuranosidase activities
Species: Punica granatum
Database: MapMan bin assignment (PLAZA 5.0)
Identifier: 21.3.2.2.4
Parent bin: Cell wall organisation > pectin > rhamnogalacturonan I > modification and degradation
Child terms with annotated genes: Cell wall organisation > pectin > rhamnogalacturonan I > modification and degradation > alpha-L-arabinofuranosidase activities > bifunctional alpha-L-arabinofuranosidase and beta-D-xylosidase (ASD) (1); Cell wall organisation > pectin > rhamnogalacturonan I > modification and degradation > alpha-L-arabinofuranosidase activities > bifunctional alpha-L-arabinofuranosidase and beta-D-xylosidase (BXL) (10)

Cell wall organisation > pectin > rhamnogalacturonan I > modification and degradation > alpha-L-arabinofuranosidase activities > bifunctional alpha-L-arabinofuranosidase and beta-D-xylosidase (ASD) (1):
- PGR042G1250

Cell wall organisation > pectin > rhamnogalacturonan I > modification and degradation > alpha-L-arabinofuranosidase activities > bifunctional alpha-L-arabinofuranosidase and beta-D-xylosidase (BXL) (10):
- PGR042G1288
- PGR042G2425
- PGR102G1879
- PGR042G3034
- PGR031G3497
- PGR004G2083
- PGR120G0012
- PGR044G2630
- PGR142G2746
- PGR119G2370
